Pectin degradation in Actinoplanes italicus

Class: Glycan metabolism. Proteins placed by automatic annotation (unreviewed entries).

Sub-pathway: 2-dehydro-3-deoxy-D-gluconate from pectin
Step 1 of 5: pectinesterase (EC 3.1.1.11). Genes: CLV67_115215 (A0A2T0K4A3), CLV67_101113 (A0A2T0KNU1)
  [(1->4)-alpha-D-galacturonosyl methyl ester](n) + n H2O = [(1->4)-alpha-D-galacturonosyl](n) + n methanol + n H(+) [RHEA:22380]

Not placed at a step:
Other members. Genes: CLV67_116163 (A0A2T0K3Y1)
